# Basal transcription factors - Methanohalophilus halophilus
KEGG pathway mhaz03022
Organism: Methanohalophilus halophilus (Prokaryotes > Archaea > Methanobacteriota > Methanohalophilus)
Genes are placed on KEGG's reference pathway by orthology. The organism may not use every step.
Class: Genetic Information Processing > Transcription

[Genes]
tfb (BHR79_00105): transcription initiation factor IIB [K03124]
BHR79_04600: TATA-box-binding protein [K03120]
BHR79_07630: transcription factor [K03136]
BHR79_02755: damage-inducible protein [K10844; EC 5.6.2.3]
